Organism: Pontibacter mucosus. Proteins placed by automatic annotation (unreviewed entries).

Sub-pathway: 7,8-diaminononanoate from 8-amino-7-oxononanoate (SAM route)
Step 1 of 1: adenosylmethionine--8-amino-7-oxononanoate transaminase (EC 2.6.1.62). Genes: bioA (C8N40_102216, A0A2T5YPL6)
  (8S)-8-amino-7-oxononanoate + S-adenosyl-L-methionine = S-adenosyl-4-methylsulfanyl-2-oxobutanoate + (7R,8S)-7,8-diammoniononanoate [RHEA:16861]

Sub-pathway: biotin from 7,8-diaminononanoate
Step 1 of 2: dethiobiotin synthase (EC 6.3.3.3). Genes: bioD (C8N40_102218, A0A2T5YPL5)
  (7R,8S)-7,8-diammoniononanoate + CO2 + ATP = (4R,5S)-dethiobiotin + ADP + phosphate + 3 H(+) [RHEA:15805]
  (7R,8S)-8-amino-7-(carboxyamino)nonanoate + ATP = (4R,5S)-dethiobiotin + ADP + phosphate + H(+) [RHEA:63684]
Step 2 of 2: biotin synthase (EC 2.8.1.6). Genes: bioB (C8N40_102220, A0A2T5YPM1)
  (4R,5S)-dethiobiotin + (sulfur carrier)-SH + 2 reduced [2Fe-2S]-[ferredoxin] + 2 S-adenosyl-L-methionine = (sulfur carrier)-H + biotin + 2 5'-deoxyadenosine + 2 L-methionine + 2 oxidized [2Fe-2S]-[ferredoxin] [RHEA:22060]

Pathway: biotin biosynthesis (cofactor biosynthesis) in Pontibacter mucosus.
